Acyl-CoA synthetase pathway

Organism: Phaseolus vulgaris
Source: Plant Reactome R-PVU-1119623

Inferred computationally, by protein orthology, from the curated rice pathway; names of forms and residue numbers follow that pathway's proteins.

Parent pathway: Fatty acid and lipid metabolism

Steps:

1. a fatty acid+coenzyme A+ATP->a fatty acyl CoA+diphosphate+AMP
a fatty acid + CoA-SH + ATP => FACoA + PPi + AMP
Compartment: cytosol
Enzyme or catalyst: Long-chain-fatty-acid--CoA ligase., long-chain fatty acid-CoA ligase activity (EC 6.2.1.3)
Where:
  a fatty acid = fatty acid
  CoA-SH = coenzyme A(4-)
  FACoA = fatty acyl-CoA(4-)
  Long-chain-fatty-acid--CoA ligase. = any of Homologues of Long-chain-fatty-acid--CoA ligase (LOC_OS12G07110.1), Homologues of Long-chain-fatty-acid--CoA ligase (LOC_OS05G25310.1)
  Homologues of Long-chain-fatty-acid--CoA ligase (LOC_OS12G07110.1) = any of LOC137822643, LACS9
  Homologues of Long-chain-fatty-acid--CoA ligase (LOC_OS05G25310.1) = any of LOC137830953, PHAVU_006G005400g

Members (4): LACS9, LOC137822643, LOC137830953, PHAVU_006G005400g